Molybdopterin biosynthesis in Aquabacterium olei

Class: Cofactor biosynthesis. Proteins placed by automatic annotation (unreviewed entries).

Member: molybdopterin synthase (EC 2.8.1.12). Genes: DEH84_11375 (A0A2U8FSC1)
  2 [molybdopterin-synthase sulfur-carrier protein]-C-terminal-Gly-aminoethanethioate + cyclic pyranopterin phosphate + H2O = molybdopterin + 2 [molybdopterin-synthase sulfur-carrier protein]-C-terminal Gly-Gly + 2 H(+) [RHEA:26333]
Member: molybdopterin adenylyltransferase (EC 2.7.7.75). Genes: DEH84_09835 (A0A2U8FRK5)
  molybdopterin + ATP + H(+) = adenylyl-molybdopterin + diphosphate [RHEA:31331]
Member: molybdopterin molybdotransferase (EC 2.10.1.1). Genes: DEH84_11380 (A0A2U8FSD7)
  adenylyl-molybdopterin + molybdate = Mo-molybdopterin + AMP + H(+) [RHEA:35047]
Member: GTP 3',8-cyclase (EC 4.1.99.22). Genes: moaA (DEH84_09675, A0A2U8FTD4), moaA (DEH84_18220, A0A2U8FWU4)
  GTP + AH2 + S-adenosyl-L-methionine = (8S)-3',8-cyclo-7,8-dihydroguanosine 5'-triphosphate + 5'-deoxyadenosine + L-methionine + A + H(+) [RHEA:49576]
Member: cyclic pyranopterin monophosphate synthase (EC 4.6.1.17). Genes: moaC (DEH84_02005, A0A2U8FMX6)
  (8S)-3',8-cyclo-7,8-dihydroguanosine 5'-triphosphate = cyclic pyranopterin phosphate + diphosphate [RHEA:49580]
